# Glycine, serine and threonine metabolism - Aromatoleum bremense
KEGG pathway abre00260
Organism: Aromatoleum bremense (Prokaryotes > Bacteria > Betaproteobacteria > Aromatoleum)
Projected from a reference pathway through KEGG orthologs, so not all of it need apply to this organism.
Class: Metabolism > Amino acid metabolism

Threonine biosynthesis, aspartate => homoserine => threonine (module M00018, complete in this genome)
1) L-Aspartate => 4-Phospho-L-aspartate. ATP + L-Aspartate <=> ADP + 4-Phospho-L-aspartate (R00480, EC 2.7.2.4). Catalysed by aspartate kinase: lysC (pbN1_30990).
2) 4-Phospho-L-aspartate => L-Aspartate 4-semialdehyde. L-Aspartate 4-semialdehyde + Orthophosphate + NADP+ <=> 4-Phospho-L-aspartate + NADPH + H+ (R02291, EC 1.2.1.11). Catalysed by aspartate-semialdehyde dehydrogenase: asd (pbN1_07190).
3) L-Aspartate 4-semialdehyde <=> L-Homoserine. L-Homoserine + NAD+ <=> L-Aspartate 4-semialdehyde + NADH + H+ (R01773, EC 1.1.1.3). Catalysed by homoserine dehydrogenase: hom (pbN1_06060). Alternatively: L-Homoserine + NADP+ <=> L-Aspartate 4-semialdehyde + NADPH + H+ (R01775, EC 1.1.1.3). Catalysed by homoserine dehydrogenase: hom.
4) L-Homoserine => O-Phospho-L-homoserine. ATP + L-Homoserine <=> ADP + O-Phospho-L-homoserine (R01771, EC 2.7.1.39). Catalysed by phosphoserine / homoserine phosphotransferase: pbN1_21030; homoserine kinase type II: thrB (pbN1_24350).
5) O-Phospho-L-homoserine => L-Threonine. O-Phospho-L-homoserine + H2O <=> L-Threonine + Orthophosphate (R01466, EC 4.2.3.1). Catalysed by threonine synthase: thrC (pbN1_06000).

Serine biosynthesis, glycerate-3P => serine (module M00020, complete in this genome)
1) 3-Phospho-D-glycerate <=> 3-Phosphonooxypyruvate. 3-Phospho-D-glycerate + NAD+ <=> 3-Phosphonooxypyruvate + NADH + H+ (R01513, EC 1.1.1.95). Catalysed by D-3-phosphoglycerate dehydrogenase / 2-oxoglutarate reductase: serA (pbN1_34800).
2) 3-Phosphonooxypyruvate <=> O-Phospho-L-serine. O-Phospho-L-serine + 2-Oxoglutarate <=> 3-Phosphonooxypyruvate + L-Glutamate (R04173, EC 2.6.1.52). Catalysed by phosphoserine aminotransferase: serC1 (pbN1_12640), serC2 (pbN1_29450).
3) O-Phospho-L-serine => L-Serine. O-Phospho-L-serine + H2O <=> L-Serine + Orthophosphate (R00582, EC 3.1.3.3). Catalysed by phosphoserine phosphatase: pbN1_36250, pbN1_36290; phosphoserine / homoserine phosphotransferase: pbN1_21030.

Glycine cleavage system (module M00621, complete in this genome)
1) Glycine + Lipoylprotein <=> [Protein]-S8-aminomethyldihydrolipoyllysine + CO2 (R03425, EC 1.4.4.2). Catalysed by glycine cleavage system P protein (glycine dehydrogenase): gcvP (pbN1_37020).
2) [Protein]-S8-aminomethyldihydrolipoyllysine + Tetrahydrofolate <=> Dihydrolipoylprotein + 5,10-Methylenetetrahydrofolate + Ammonia (R04125, EC 2.1.2.10). Catalysed by glycine cleavage system T protein (aminomethyltransferase): gcvT (pbN1_37040).
3) Dihydrolipoylprotein => Lipoylprotein. Dihydrolipoylprotein + NAD+ <=> Lipoylprotein + NADH + H+ (R03815, EC 1.8.1.4). Catalysed by dihydrolipoyl dehydrogenase: lpdA1 (pbN1_31920), lpdA2 (pbN1_41010).
4) From the substrate of step 2: Glycine + Tetrahydrofolate => Ammonia + 5,10-Methylenetetrahydrofolate. Glycine + Tetrahydrofolate + NAD+ <=> 5,10-Methylenetetrahydrofolate + Ammonia + CO2 + NADH + H+ (R01221, EC 1.4.1.27). Catalysed by glycine cleavage system P protein (glycine dehydrogenase): gcvP; dihydrolipoyl dehydrogenase: lpdA1, lpdA2; glycine cleavage system T protein (aminomethyltransferase): gcvT; glycine cleavage system H protein: gcvH (pbN1_37030).

Cysteine biosynthesis, homocysteine + serine => cysteine (module M00338, complete in this genome)
1) L-Serine + L-Homocysteine => L-Cystathionine. L-Serine + L-Homocysteine <=> L-Cystathionine + H2O (R01290, EC 4.2.1.22). Catalysed by cystathionine beta-synthase: pbN1_27460.
2) L-Cystathionine <=> L-Cysteine. L-Cystathionine + H2O <=> L-Cysteine + Ammonia + 2-Oxobutanoate (R01001, EC 4.4.1.1). Catalysed by cystathionine gamma-lyase: metB2 (pbN1_27450).

Further reactions
- Glycine <=> L-Serine. 5,10-Methylenetetrahydrofolate + Glycine + H2O <=> Tetrahydrofolate + L-Serine (R00945, EC 2.1.2.1). Catalysed by glycine hydroxymethyltransferase: glyA (pbN1_09610).
- L-Serine => Pyruvate. L-Serine <=> Pyruvate + Ammonia (R00220, EC 4.3.1.19). Catalysed by threonine dehydratase: ilvA1 (pbN1_15840), tdcB (pbN1_21020), ilvA2 (pbN1_41970).
- L-Threonine => 2-Oxobutanoate. L-Threonine <=> 2-Oxobutanoate + Ammonia (R00996, EC 4.3.1.19). Catalysed by threonine dehydratase: ilvA1, tdcB, ilvA2.
- L-Serine => L-Cysteine. L-Serine + Hydrogen sulfide <=> L-Cysteine + H2O (R00891, EC 4.2.1.22). Catalysed by cystathionine beta-synthase: pbN1_27460.
- L-Serine => Phosphatidylserine. CDP-diacylglycerol + L-Serine <=> CMP + Phosphatidylserine (R01800, EC 2.7.8.8). Catalysed by CDP-diacylglycerol---serine O-phosphatidyltransferase: pssA (pbN1_33600).
- L-Serine => L-Tryptophan. L-Serine + Indoleglycerol phosphate <=> L-Tryptophan + D-Glyceraldehyde 3-phosphate + H2O (R02722, EC 4.2.1.20). Catalysed by tryptophan synthase alpha chain: trpA (pbN1_07130); tryptophan synthase beta chain: trpB1 (pbN1_07140); tryptophan synthase beta chain: trpB2 (pbN1_11910).
- D-Glycerate => 2-Phospho-D-glycerate. D-Glycerate + ATP <=> 2-Phospho-D-glycerate + ADP (R08572, EC 2.7.1.165). Catalysed by glycerate 2-kinase: ttuD (pbN1_08050).
- 2-Phospho-D-glycerate <=> 3-Phospho-D-glycerate (R01518, EC 5.4.2.11). Catalysed by 2,3-bisphosphoglycerate-dependent phosphoglycerate mutase: gpmA (pbN1_09680); 2,3-bisphosphoglycerate-dependent phosphoglycerate mutase: pbN1_09600.

Modules complete in this genome
- Serine biosynthesis, glycerate-3P => serine (M00020)
- Cysteine biosynthesis, homocysteine + serine => cysteine (M00338)
- Threonine biosynthesis, aspartate => homoserine => threonine (M00018)
- Glycine cleavage system (M00621)
